MapMan bin: Photosynthesis > photophosphorylation > photosystem II > assembly > LHCII-stabilizing factor  (SEP3)
Species: Hordeum vulgare
Database: MapMan bin assignment (PLAZA 5.0)
Identifier: 1.1.1.3.23
Parent bin: Photosynthesis > photophosphorylation > photosystem II > assembly

Genes assigned to this bin (1):
- Horvu_MOREX_6H01G095300
